Aminoacyl-tRNA biosynthesis - Culex quinquefasciatus (southern house mosquito) (part 2 of 2)
KEGG pathway cqu00970
Organism: Culex quinquefasciatus (southern house mosquito) (Eukaryotes > Animals > Insects > Diptera)
Projected from a reference pathway through KEGG orthologs, so not all of it need apply to this organism.

Other genes on the map:
- CpipJ_CPIJ037892: tRNA-Gly [K14225]
- CpipJ_CPIJ039091: tRNA-Gly [K14225]
- CpipJ_CPIJ039515: tRNA-Gly [K14225]
- tRNA-Gly: tRNA-Gly [K14225]
- CpipJ_CPIJ021184: tRNA-His [K14226]
- CpipJ_CPIJ021944: tRNA-His [K14226]
- CpipJ_CPIJ021949: tRNA-His [K14226]
- CpipJ_CPIJ021950: tRNA-His [K14226]
- CpipJ_CPIJ022322: tRNA-His [K14226]
- CpipJ_CPIJ024898: tRNA-His [K14226]
- CpipJ_CPIJ024900: tRNA-His [K14226]
- CpipJ_CPIJ024902: tRNA-His [K14226]
- CpipJ_CPIJ024903: tRNA-His [K14226]
- CpipJ_CPIJ024907: tRNA-His [K14226]
- CpipJ_CPIJ024908: tRNA-His [K14226]
- CpipJ_CPIJ024911: tRNA-His [K14226]
- CpipJ_CPIJ027271: tRNA-His [K14226]
- CpipJ_CPIJ027728: tRNA-His [K14226]
- CpipJ_CPIJ027729: tRNA-His [K14226]
- CpipJ_CPIJ029003: tRNA-His [K14226]
- CpipJ_CPIJ029131: tRNA-His [K14226]
- CpipJ_CPIJ030021: tRNA-His [K14226]
- CpipJ_CPIJ030023: tRNA-His [K14226]
- CpipJ_CPIJ031239: tRNA-His [K14226]
- CpipJ_CPIJ031251: tRNA-His [K14226]
- CpipJ_CPIJ032320: tRNA-His [K14226]
- CpipJ_CPIJ032321: tRNA-His [K14226]
- CpipJ_CPIJ033256: tRNA-His [K14226]
- CpipJ_CPIJ035693: tRNA-His [K14226]
- CpipJ_CPIJ035695: tRNA-His [K14226]
- CpipJ_CPIJ036149: tRNA-His [K14226]
- CpipJ_CPIJ036152: tRNA-His [K14226]
- CpipJ_CPIJ036755: tRNA-His [K14226]
- CpipJ_CPIJ038588: tRNA-His [K14226]
- CpipJ_CPIJ039514: tRNA-His [K14226]
- tRNA-His: tRNA-His [K14226]
- CpipJ_CPIJ020672: tRNA-Ile [K14227]
- CpipJ_CPIJ020867: tRNA-Ile [K14227]
- CpipJ_CPIJ020868: tRNA-Ile [K14227]
- CpipJ_CPIJ020871: tRNA-Ile [K14227]
- CpipJ_CPIJ020876: tRNA-Ile [K14227]
- CpipJ_CPIJ020878: tRNA-Ile [K14227]
- CpipJ_CPIJ020880: tRNA-Ile [K14227]
- CpipJ_CPIJ020881: tRNA-Ile [K14227]
- CpipJ_CPIJ020883: tRNA-Ile [K14227]
- CpipJ_CPIJ021153: tRNA-Ile [K14227]
- CpipJ_CPIJ021802: tRNA-Ile [K14227]
- CpipJ_CPIJ026774: tRNA-Ile [K14227]
- CpipJ_CPIJ026775: tRNA-Ile [K14227]
- CpipJ_CPIJ026776: tRNA-Ile [K14227]
- CpipJ_CPIJ026781: tRNA-Ile [K14227]
- CpipJ_CPIJ027155: tRNA-Ile [K14227]
- CpipJ_CPIJ027156: tRNA-Ile [K14227]
- CpipJ_CPIJ027362: tRNA-Ile [K14227]
- CpipJ_CPIJ030030: tRNA-Ile [K14227]
- CpipJ_CPIJ031718: tRNA-Ile [K14227]
- CpipJ_CPIJ034104: tRNA-Ile [K14227]
- CpipJ_CPIJ035388: tRNA-Ile [K14227]
- tRNA-Ile: tRNA-Ile [K14227]
- CpipJ_CPIJ020870: tRNA-Leu [K14228]
- CpipJ_CPIJ021732: tRNA-Leu [K14228]
- CpipJ_CPIJ021908: tRNA-Leu [K14228]
- CpipJ_CPIJ023009: tRNA-Leu [K14228]
- CpipJ_CPIJ023020: tRNA-Leu [K14228]
- CpipJ_CPIJ023738: tRNA-Leu [K14228]
- CpipJ_CPIJ023740: tRNA-Leu [K14228]
- CpipJ_CPIJ023742: tRNA-Leu [K14228]
- CpipJ_CPIJ025473: tRNA-Leu [K14228]
- CpipJ_CPIJ027348: tRNA-Leu [K14228]
- CpipJ_CPIJ027350: tRNA-Leu [K14228]
- CpipJ_CPIJ027354: tRNA-Leu [K14228]
- CpipJ_CPIJ027356: tRNA-Leu [K14228]
- CpipJ_CPIJ027359: tRNA-Leu [K14228]
- CpipJ_CPIJ027360: tRNA-Leu [K14228]
- CpipJ_CPIJ027361: tRNA-Leu [K14228]
- CpipJ_CPIJ029038: tRNA-Leu [K14228]
- CpipJ_CPIJ029694: tRNA-Leu [K14228]
- CpipJ_CPIJ029737: tRNA-Leu [K14228]
- CpipJ_CPIJ029767: tRNA-Leu [K14228]
- CpipJ_CPIJ030026: tRNA-Leu [K14228]
- CpipJ_CPIJ030616: tRNA-Leu [K14228]
- CpipJ_CPIJ030728: tRNA-Leu [K14228]
- CpipJ_CPIJ031715: tRNA-Leu [K14228]
- CpipJ_CPIJ031716: tRNA-Leu [K14228]
- CpipJ_CPIJ032268: tRNA-Leu [K14228]
- CpipJ_CPIJ034042: tRNA-Leu [K14228]
- CpipJ_CPIJ034043: tRNA-Leu [K14228]
- CpipJ_CPIJ034670: tRNA-Leu [K14228]
- CpipJ_CPIJ035660: tRNA-Leu [K14228]
- CpipJ_CPIJ037107: tRNA-Leu [K14228]
- CpipJ_CPIJ038495: tRNA-Leu [K14228]
- CpipJ_CPIJ039090: tRNA-Leu [K14228]
- CpipJ_CPIJ039441: tRNA-Leu [K14228]
- CpipJ_CPIJ039486: tRNA-Leu [K14228]
- tRNA-Leu-1: tRNA-Leu [K14228]
- tRNA-Leu-2: tRNA-Leu [K14228]
- CpipJ_CPIJ020869: tRNA-Lys [K14229]
- CpipJ_CPIJ021921: tRNA-Lys [K14229]
- CpipJ_CPIJ022142: tRNA-Lys [K14229]
- CpipJ_CPIJ022326: tRNA-Lys [K14229]
- CpipJ_CPIJ023021: tRNA-Lys [K14229]
- CpipJ_CPIJ023739: tRNA-Lys [K14229]
- CpipJ_CPIJ023741: tRNA-Lys [K14229]
- CpipJ_CPIJ023828: tRNA-Lys [K14229]
- CpipJ_CPIJ023921: tRNA-Lys [K14229]
- CpipJ_CPIJ026311: tRNA-Lys [K14229]
- CpipJ_CPIJ026779: tRNA-Lys [K14229]
- CpipJ_CPIJ027160: tRNA-Lys [K14229]
- CpipJ_CPIJ027367: tRNA-Lys [K14229]
- CpipJ_CPIJ027485: tRNA-Lys [K14229]
- CpipJ_CPIJ028776: tRNA-Lys [K14229]
- CpipJ_CPIJ029733: tRNA-Lys [K14229]
- CpipJ_CPIJ029986: tRNA-Lys [K14229]
- CpipJ_CPIJ030581: tRNA-Lys [K14229]
- CpipJ_CPIJ031271: tRNA-Lys [K14229]
- CpipJ_CPIJ031272: tRNA-Lys [K14229]
- CpipJ_CPIJ032276: tRNA-Lys [K14229]
- CpipJ_CPIJ032710: tRNA-Lys [K14229]
- CpipJ_CPIJ034032: tRNA-Lys [K14229]
- CpipJ_CPIJ034037: tRNA-Lys [K14229]
- CpipJ_CPIJ034039: tRNA-Lys [K14229]
- CpipJ_CPIJ034040: tRNA-Lys [K14229]
- CpipJ_CPIJ034613: tRNA-Lys [K14229]
- CpipJ_CPIJ035657: tRNA-Lys [K14229]
- CpipJ_CPIJ035659: tRNA-Lys [K14229]
- CpipJ_CPIJ035667: tRNA-Lys [K14229]
- CpipJ_CPIJ036577: tRNA-Lys [K14229]
- CpipJ_CPIJ036600: tRNA-Lys [K14229]
- CpipJ_CPIJ036601: tRNA-Lys [K14229]
- CpipJ_CPIJ037413: tRNA-Lys [K14229]
- CpipJ_CPIJ037779: tRNA-Lys [K14229]
- CpipJ_CPIJ038276: tRNA-Lys [K14229]
- CpipJ_CPIJ038712: tRNA-Lys [K14229]
- CpipJ_CPIJ039362: tRNA-Lys [K14229]
- CpipJ_CPIJ039391: tRNA-Lys [K14229]
- tRNA-Lys: tRNA-Lys [K14229]
- CpipJ_CPIJ022140: tRNA-Met [K14230]
- CpipJ_CPIJ022750: tRNA-Met [K14230]
- CpipJ_CPIJ022751: tRNA-Met [K14230]
- CpipJ_CPIJ022752: tRNA-Met [K14230]
- CpipJ_CPIJ022753: tRNA-Met [K14230]
- CpipJ_CPIJ023512: tRNA-Met [K14230]
- CpipJ_CPIJ023575: tRNA-Met [K14230]
- CpipJ_CPIJ026697: tRNA-Met [K14230]
- CpipJ_CPIJ029049: tRNA-Met [K14230]
- CpipJ_CPIJ029051: tRNA-Met [K14230]
- CpipJ_CPIJ029360: tRNA-Met [K14230]
- CpipJ_CPIJ029988: tRNA-Met [K14230]
- CpipJ_CPIJ029989: tRNA-Met [K14230]
- CpipJ_CPIJ029997: tRNA-Met [K14230]
- CpipJ_CPIJ031338: tRNA-Met [K14230]
- CpipJ_CPIJ031766: tRNA-Met [K14230]
- CpipJ_CPIJ031767: tRNA-Met [K14230]
- CpipJ_CPIJ031768: tRNA-Met [K14230]
- CpipJ_CPIJ031769: tRNA-Met [K14230]
- CpipJ_CPIJ033768: tRNA-Met [K14230]
- CpipJ_CPIJ034034: tRNA-Met [K14230]
- CpipJ_CPIJ034035: tRNA-Met [K14230]
- CpipJ_CPIJ034426: tRNA-Met [K14230]
- CpipJ_CPIJ034677: tRNA-Met [K14230]
- CpipJ_CPIJ036441: tRNA-Met [K14230]
- CpipJ_CPIJ037973: tRNA-Met [K14230]
- CpipJ_CPIJ038272: tRNA-Met [K14230]
- CpipJ_CPIJ038274: tRNA-Met [K14230]
- tRNA-Met: tRNA-Met [K14230]
- CpipJ_CPIJ022341: tRNA-Phe [K14231]
- CpipJ_CPIJ022757: tRNA-Phe [K14231]
- CpipJ_CPIJ022758: tRNA-Phe [K14231]
- CpipJ_CPIJ026364: tRNA-Phe [K14231]
- CpipJ_CPIJ026419: tRNA-Phe [K14231]
- CpipJ_CPIJ026423: tRNA-Phe [K14231]
- CpipJ_CPIJ026648: tRNA-Phe [K14231]
- CpipJ_CPIJ026785: tRNA-Phe [K14231]
- CpipJ_CPIJ026788: tRNA-Phe [K14231]
- CpipJ_CPIJ027363: tRNA-Phe [K14231]
- CpipJ_CPIJ027364: tRNA-Phe [K14231]
- CpipJ_CPIJ028845: tRNA-Phe [K14231]
- CpipJ_CPIJ030015: tRNA-Phe [K14231]
- CpipJ_CPIJ030016: tRNA-Phe [K14231]
- tRNA-Phe: tRNA-Phe [K14231]
- CpipJ_CPIJ020771: tRNA-Pro [K14232]
- CpipJ_CPIJ021113: tRNA-Pro [K14232]
- CpipJ_CPIJ021114: tRNA-Ser [K14232]
- CpipJ_CPIJ021116: tRNA-Pro [K14232]
- CpipJ_CPIJ021117: tRNA-Pro [K14232]
- CpipJ_CPIJ021119: tRNA-Pro [K14232]
- CpipJ_CPIJ021123: tRNA-Pro [K14232]
- CpipJ_CPIJ021124: tRNA-Pro [K14232]
- CpipJ_CPIJ021427: tRNA-Pro [K14232]
- CpipJ_CPIJ021428: tRNA-Pro [K14232]
- CpipJ_CPIJ021429: tRNA-Pro [K14232]
- CpipJ_CPIJ021743: tRNA-Pro [K14232]
- CpipJ_CPIJ022138: tRNA-Pro [K14232]
- CpipJ_CPIJ022999: tRNA-Pro [K14232]
- CpipJ_CPIJ023708: tRNA-Pro [K14232]
- CpipJ_CPIJ023709: tRNA-Pro [K14232]
- CpipJ_CPIJ024296: tRNA-Pro [K14232]
- CpipJ_CPIJ024297: tRNA-Pro [K14232]
- CpipJ_CPIJ024298: tRNA-Pro [K14232]
- CpipJ_CPIJ024299: tRNA-Pro [K14232]
- CpipJ_CPIJ025200: tRNA-Pro [K14232]
- CpipJ_CPIJ025201: tRNA-Pro [K14232]
- CpipJ_CPIJ025203: tRNA-Pro [K14232]
- CpipJ_CPIJ025831: tRNA-Pro [K14232]
- CpipJ_CPIJ026043: tRNA-Pro [K14232]
- CpipJ_CPIJ026044: tRNA-Pro [K14232]
- CpipJ_CPIJ026045: tRNA-Pro [K14232]
- CpipJ_CPIJ026046: tRNA-Pro [K14232]
- CpipJ_CPIJ026047: tRNA-Pro [K14232]
- CpipJ_CPIJ026048: tRNA-Pro [K14232]
- CpipJ_CPIJ026310: tRNA-Pro [K14232]
- CpipJ_CPIJ026440: tRNA-Pro [K14232]
- CpipJ_CPIJ026541: tRNA-Pro [K14232]
- CpipJ_CPIJ026542: tRNA-Pro [K14232]
- CpipJ_CPIJ026552: tRNA-Pro [K14232]
- CpipJ_CPIJ026784: tRNA-Pro [K14232]
- CpipJ_CPIJ027358: tRNA-Pro [K14232]
- CpipJ_CPIJ027540: tRNA-Pro [K14232]
- CpipJ_CPIJ027541: tRNA-Pro [K14232]
- CpipJ_CPIJ027546: tRNA-Pro [K14232]
- CpipJ_CPIJ029001: tRNA-Pro [K14232]
- CpipJ_CPIJ030025: tRNA-Pro [K14232]
- CpipJ_CPIJ031276: tRNA-Pro [K14232]
- CpipJ_CPIJ031373: tRNA-Pro [K14232]
- CpipJ_CPIJ031714: tRNA-Pro [K14232]
- CpipJ_CPIJ031717: tRNA-Pro [K14232]
- CpipJ_CPIJ032278: tRNA-Pro [K14232]
- CpipJ_CPIJ032279: tRNA-Pro [K14232]
- CpipJ_CPIJ034108: tRNA-Pro [K14232]
- CpipJ_CPIJ034484: tRNA-Pro [K14232]
- CpipJ_CPIJ034667: tRNA-Pro [K14232]
- CpipJ_CPIJ035451: tRNA-Pro [K14232]
- CpipJ_CPIJ035452: tRNA-Pro [K14232]
- CpipJ_CPIJ035453: tRNA-Pro [K14232]
- CpipJ_CPIJ037108: tRNA-Pro [K14232]
- CpipJ_CPIJ038174: tRNA-Pro [K14232]
- CpipJ_CPIJ038175: tRNA-Pro [K14232]
- CpipJ_CPIJ038221: tRNA-Pro [K14232]
- CpipJ_CPIJ038655: tRNA-Pro [K14232]
- CpipJ_CPIJ038996: tRNA-Pro [K14232]
- CpipJ_CPIJ038997: tRNA-Pro [K14232]
- tRNA-Pro: tRNA-Pro [K14232]
- CpipJ_CPIJ021520: tRNA-Ser [K14233]
- CpipJ_CPIJ021733: tRNA-Ser [K14233]
- CpipJ_CPIJ021738: tRNA-Ser [K14233]
- CpipJ_CPIJ021741: tRNA-Ser [K14233]
- CpipJ_CPIJ021744: tRNA-Ser [K14233]
- CpipJ_CPIJ023012: tRNA-Ser [K14233]
- CpipJ_CPIJ023050: tRNA-Ser [K14233]
- CpipJ_CPIJ023051: tRNA-Ser [K14233]
- CpipJ_CPIJ023052: tRNA-Ser [K14233]
- CpipJ_CPIJ023053: tRNA-Ser [K14233]
- CpipJ_CPIJ023071: tRNA-Ser [K14233]
- CpipJ_CPIJ023072: tRNA-Ser [K14233]
- CpipJ_CPIJ023829: tRNA-Ser [K14233]
- CpipJ_CPIJ026105: tRNA-Ser [K14233]
- CpipJ_CPIJ026538: tRNA-Ser [K14233]
- CpipJ_CPIJ026544: tRNA-Ser [K14233]
- CpipJ_CPIJ026546: tRNA-Ser [K14233]
- CpipJ_CPIJ026550: tRNA-Ser [K14233]
- CpipJ_CPIJ026551: tRNA-Ser [K14233]
- CpipJ_CPIJ026553: tRNA-Ser [K14233]
- CpipJ_CPIJ026560: tRNA-Ser [K14233]
- CpipJ_CPIJ027369: tRNA-Ser [K14233]
- CpipJ_CPIJ028280: tRNA-Ser [K14233]
- CpipJ_CPIJ030631: tRNA-Ser [K14233]
- CpipJ_CPIJ030907: tRNA-Ser [K14233]
- CpipJ_CPIJ032161: tRNA-Ser [K14233]
- CpipJ_CPIJ034836: tRNA-Ser [K14233]
- CpipJ_CPIJ035565: tRNA-Ser [K14233]
- CpipJ_CPIJ035694: tRNA-Ser [K14233]
- CpipJ_CPIJ035696: tRNA-Ser [K14233]
- CpipJ_CPIJ037062: tRNA-Ser [K14233]
- CpipJ_CPIJ039239: tRNA-Ser [K14233]
- CpipJ_CPIJ039241: tRNA-Ser [K14233]
- CpipJ_CPIJ039409: tRNA-Ser [K14233]
- CpipJ_CPIJ039481: tRNA-Ser [K14233]
- tRNA-Ser-1: tRNA-Ser [K14233]
- tRNA-Ser-2: tRNA-Ser [K14233]
- CpipJ_CPIJ021457: tRNA-Thr [K14234]
- CpipJ_CPIJ021464: tRNA-Thr [K14234]
- CpipJ_CPIJ022327: tRNA-Thr [K14234]
- CpipJ_CPIJ022748: tRNA-Thr [K14234]
- CpipJ_CPIJ024001: tRNA-Thr [K14234]
- CpipJ_CPIJ024830: tRNA-Thr [K14234]
- CpipJ_CPIJ026420: tRNA-Thr [K14234]
- CpipJ_CPIJ026421: tRNA-Thr [K14234]
- CpipJ_CPIJ026443: tRNA-Thr [K14234]
- CpipJ_CPIJ026535: tRNA-Thr [K14234]
- CpipJ_CPIJ026536: tRNA-Thr [K14234]
- CpipJ_CPIJ026537: tRNA-Thr [K14234]
- CpipJ_CPIJ026545: tRNA-Thr [K14234]
- CpipJ_CPIJ026547: tRNA-Thr [K14234]
- CpipJ_CPIJ027144: tRNA-Thr [K14234]
- CpipJ_CPIJ028317: tRNA-Thr [K14234]
- CpipJ_CPIJ030020: tRNA-Thr [K14234]
- CpipJ_CPIJ030022: tRNA-Thr [K14234]
- CpipJ_CPIJ030024: tRNA-Thr [K14234]
- CpipJ_CPIJ030930: tRNA-Thr [K14234]
- CpipJ_CPIJ030931: tRNA-Thr [K14234]
- CpipJ_CPIJ031654: tRNA-Thr [K14234]
- CpipJ_CPIJ031858: tRNA-Thr [K14234]
- CpipJ_CPIJ032366: tRNA-Thr [K14234]
- CpipJ_CPIJ033756: tRNA-Thr [K14234]
- CpipJ_CPIJ034106: tRNA-Thr [K14234]
- CpipJ_CPIJ034107: tRNA-Thr [K14234]
- CpipJ_CPIJ035062: tRNA-Thr [K14234]
- CpipJ_CPIJ035690: tRNA-Thr [K14234]
- CpipJ_CPIJ036214: tRNA-Thr [K14234]
- CpipJ_CPIJ036750: tRNA-Thr [K14234]
- CpipJ_CPIJ036752: tRNA-Thr [K14234]
- CpipJ_CPIJ037962: tRNA-Thr [K14234]
- CpipJ_CPIJ039086: tRNA-Thr [K14234]
- tRNA-Thr: tRNA-Thr [K14234]
- CpipJ_CPIJ020872: tRNA-Trp [K14235]
- CpipJ_CPIJ020877: tRNA-Trp [K14235]
- CpipJ_CPIJ020879: tRNA-Trp [K14235]
- CpipJ_CPIJ020882: tRNA-Trp [K14235]
- CpipJ_CPIJ020884: tRNA-Trp [K14235]
- CpipJ_CPIJ020886: tRNA-Trp [K14235]
- CpipJ_CPIJ022146: tRNA-Trp [K14235]
- CpipJ_CPIJ029050: tRNA-Trp [K14235]
- CpipJ_CPIJ029052: tRNA-Trp [K14235]
- CpipJ_CPIJ030352: tRNA-Trp [K14235]
- CpipJ_CPIJ032270: tRNA-Trp [K14235]
- CpipJ_CPIJ032271: tRNA-Trp [K14235]
- CpipJ_CPIJ034387: tRNA-Trp [K14235]
- CpipJ_CPIJ034388: tRNA-Trp [K14235]
- CpipJ_CPIJ038288: tRNA-Trp [K14235]
- CpipJ_CPIJ038744: tRNA-Trp [K14235]
- tRNA-Trp: tRNA-Trp [K14235]
- CpipJ_CPIJ022303: tRNA-Tyr [K14236]
- CpipJ_CPIJ026389: tRNA-Tyr [K14236]
- CpipJ_CPIJ026390: tRNA-Tyr [K14236]
- CpipJ_CPIJ029792: tRNA-Tyr [K14236]
- CpipJ_CPIJ029794: tRNA-Tyr [K14236]
- CpipJ_CPIJ030579: tRNA-Tyr [K14236]
- CpipJ_CPIJ031640: tRNA-Tyr [K14236]
- CpipJ_CPIJ032707: tRNA-Tyr [K14236]
- CpipJ_CPIJ032708: tRNA-Tyr [K14236]
- CpipJ_CPIJ034030: tRNA-Tyr [K14236]
- CpipJ_CPIJ036197: tRNA-Tyr [K14236]
- CpipJ_CPIJ036198: tRNA-Tyr [K14236]
- CpipJ_CPIJ036597: tRNA-Tyr [K14236]
- CpipJ_CPIJ036598: tRNA-Tyr [K14236]
- CpipJ_CPIJ037090: tRNA-Tyr [K14236]
- CpipJ_CPIJ037091: tRNA-Tyr [K14236]
- CpipJ_CPIJ037092: tRNA-Tyr [K14236]
- CpipJ_CPIJ037093: tRNA-Tyr [K14236]
- CpipJ_CPIJ037095: tRNA-Tyr [K14236]
- CpipJ_CPIJ038544: tRNA-Tyr [K14236]
- CpipJ_CPIJ038545: tRNA-Tyr [K14236]
- tRNA-Tyr: tRNA-Tyr [K14236]
- CpipJ_CPIJ021185: tRNA-Val [K14237]
- CpipJ_CPIJ021561: tRNA-Val [K14237]
- CpipJ_CPIJ022313: tRNA-Val [K14237]
- CpipJ_CPIJ022317: tRNA-Val [K14237]
- CpipJ_CPIJ022319: tRNA-Val [K14237]
- CpipJ_CPIJ022320: tRNA-Val [K14237]
- CpipJ_CPIJ022321: tRNA-Val [K14237]
- CpipJ_CPIJ022342: tRNA-Val [K14237]
- CpipJ_CPIJ022735: tRNA-Val [K14237]
- CpipJ_CPIJ022745: tRNA-Val [K14237]
- CpipJ_CPIJ022746: tRNA-Val [K14237]
- CpipJ_CPIJ024395: tRNA-Val [K14237]
- CpipJ_CPIJ024896: tRNA-Val [K14237]
- CpipJ_CPIJ024897: tRNA-Val [K14237]
- CpipJ_CPIJ024901: tRNA-Val [K14237]
- CpipJ_CPIJ024904: tRNA-Val [K14237]
- CpipJ_CPIJ024905: tRNA-Val [K14237]
- CpipJ_CPIJ024906: tRNA-Val [K14237]
- CpipJ_CPIJ024909: tRNA-Val [K14237]
- CpipJ_CPIJ024910: tRNA-Val [K14237]
- CpipJ_CPIJ025052: tRNA-Val [K14237]
- CpipJ_CPIJ025053: tRNA-Val [K14237]
- CpipJ_CPIJ025054: tRNA-Val [K14237]
- CpipJ_CPIJ025367: tRNA-Val [K14237]
- CpipJ_CPIJ026106: tRNA-Val [K14237]
- CpipJ_CPIJ026222: tRNA-Val [K14237]
- CpipJ_CPIJ027272: tRNA-Val [K14237]
- CpipJ_CPIJ027273: tRNA-Val [K14237]
- CpipJ_CPIJ027274: tRNA-Val [K14237]
- CpipJ_CPIJ027275: tRNA-Val [K14237]
- CpipJ_CPIJ027276: tRNA-Val [K14237]
- CpipJ_CPIJ027277: tRNA-Val [K14237]
- CpipJ_CPIJ027278: tRNA-Val [K14237]
- CpipJ_CPIJ027279: tRNA-Val [K14237]
- CpipJ_CPIJ027280: tRNA-Val [K14237]
- CpipJ_CPIJ027281: tRNA-Val [K14237]
- CpipJ_CPIJ027282: tRNA-Val [K14237]
- CpipJ_CPIJ027283: tRNA-Val [K14237]
- CpipJ_CPIJ027284: tRNA-Val [K14237]
- CpipJ_CPIJ028838: tRNA-Val [K14237]
- CpipJ_CPIJ028840: tRNA-Val [K14237]
- CpipJ_CPIJ029881: tRNA-Val [K14237]
- CpipJ_CPIJ030027: tRNA-Val [K14237]
- CpipJ_CPIJ030028: tRNA-Val [K14237]
- CpipJ_CPIJ030029: tRNA-Val [K14237]
- CpipJ_CPIJ030159: tRNA-Val [K14237]
- CpipJ_CPIJ030724: tRNA-Val [K14237]
- CpipJ_CPIJ030726: tRNA-Val [K14237]
- CpipJ_CPIJ030727: tRNA-Val [K14237]
- CpipJ_CPIJ031032: tRNA-Val [K14237]
- CpipJ_CPIJ031033: tRNA-Val [K14237]
- CpipJ_CPIJ031070: tRNA-Val [K14237]
- CpipJ_CPIJ031072: tRNA-Val [K14237]
- CpipJ_CPIJ031238: tRNA-Val [K14237]
- CpipJ_CPIJ031248: tRNA-Val [K14237]
- CpipJ_CPIJ031249: tRNA-Val [K14237]
- CpipJ_CPIJ031250: tRNA-Val [K14237]
- CpipJ_CPIJ031713: tRNA-Val [K14237]
- CpipJ_CPIJ032319: tRNA-Val [K14237]
- CpipJ_CPIJ032322: tRNA-Val [K14237]
- CpipJ_CPIJ032331: tRNA-Val [K14237]
- CpipJ_CPIJ032709: tRNA-Val [K14237]
- CpipJ_CPIJ034606: tRNA-Val [K14237]
- CpipJ_CPIJ035700: tRNA-Val [K14237]
- CpipJ_CPIJ035843: tRNA-Val [K14237]
- CpipJ_CPIJ037970: tRNA-Val [K14237]
- CpipJ_CPIJ037971: tRNA-Asp [K14237]
- CpipJ_CPIJ038728: tRNA-Val [K14237]
- tRNA-Val: tRNA-Val [K14237]
- CpipJ_CPIJ032555: tRNA-Sec [K14238]
- CpipJ_CPIJ035045: tRNA-Sec [K14238]
